Organism: Rhodovulum strictum. Proteins placed by automatic annotation (unreviewed entries).

Sub-pathway: acetyl-CoA from acetate
Step 1 of 2: acetate kinase (EC 2.7.2.1). Genes: ackA (GH815_05305, A0A844BHG4)
  acetate + ATP = acetyl phosphate + ADP [RHEA:11352]

Pathway: acetyl-CoA biosynthesis (metabolic intermediate biosynthesis) in Rhodovulum strictum.
